Glycolysis in Finegoldia magna ATCC 29328

Genome GCF_000010185.1 (Tissierellia); 11 of 18 orthologous groups present.

- Pgi, Glucose-6-phosphate isomerase (COG0166; EC 5.3.1.9): FMG_RS01520 (WP_012290295.1, 425 aa)
- PfkA, 6-phosphofructokinase, ATP- or PPi-dependent (COG0205; EC 2.7.1.11;EC 2.7.1.90): FMG_RS02560 (WP_080503390.1, 399 aa), FMG_RS05310 (WP_002837667.1, 319 aa)
- RbsK, 6-phosphofructokinase, ribokinase family (COG0524; EC 2.7.1.11): FMG_RS08115 (WP_012291177.1, 292 aa)
- Fba, Fructose bisphosphate aldolase, class II (COG0191; EC 4.1.2.13): FMG_RS06740 (WP_012290955.1, 288 aa)
- TpiA, Triosephosphate isomerase (COG0149; EC 5.3.1.1): FMG_RS04260 (WP_012290630.1, 251 aa)
- GapA, Glyceraldehyde-3-phosphate dehydrogenase (COG0057; EC 1.2.1.12): FMG_RS04270 (WP_002838322.1, 333 aa)
- Pgk, 3-phosphoglycerate kinase (COG0126; EC 2.7.2.3): FMG_RS04265 (WP_012290631.1, 395 aa)
- GpmI, Phosphoglycerate mutase, BPG-independent (COG0696; EC 5.4.2.12): FMG_RS04255 (WP_002839064.1, 516 aa)
- ApgM, Phosphoglycerate mutase, BPG-independent, archaeal type (COG3635; EC 5.4.2.12): FMG_RS02500 (WP_012290427.1, 411 aa)
- Eno, Enolase (COG0148; EC 4.2.1.11): FMG_RS04250 (WP_002839066.1, 428 aa)
- PykF, Pyruvate kinase (COG0469; EC 2.7.1.40): FMG_RS05305 (WP_012290766.1, 585 aa)
Not found in this genome: Glk (COG0837), Hxk (COG5026), OxdD (COG2140), Pfk2 (COG4809), Fba1 (COG3588), FbaB (COG1830), GpmA (COG0588)
